Organism: Ligilactobacillus agilis DSM 20509. Proteins placed by automatic annotation (unreviewed entries).

Sub-pathway: S-methyl-5-thio-alpha-D-ribose 1-phosphate from S-methyl-5'-thioadenosine (hydrolase route)
Step 1 of 2: adenosylhomocysteine nucleosidase (EC 3.2.2.9). Genes: FC14_GL001610 (A0A0R2ADL6)
  5'-deoxyadenosine + H2O = 5-deoxy-D-ribose + adenine [RHEA:29859]

Pathway: L-methionine biosynthesis via salvage pathway (amino-acid biosynthesis) in Ligilactobacillus agilis DSM 20509.
